# Glycerolipid metabolism - Methanocella arvoryzae
KEGG pathway rci00561
Organism: Methanocella arvoryzae (Prokaryotes > Archaea > Methanobacteriota > Methanocella)
Derived from the reference map by orthology, which does not show that the pathway is active here.
Class: Metabolism > Lipid metabolism

[Reactions]
1,2-Diacyl-sn-glycerol => 1,2-Diacyl-3-alpha-D-glucosyl-sn-glycerol. UDP-glucose + 1,2-Diacyl-sn-glycerol <=> UDP + 1,2-Diacyl-3-alpha-D-glucosyl-sn-glycerol (R10850, EC 2.4.1.337). Catalysed by 1,2-diacylglycerol 3-alpha-glucosyltransferase: RCIX1060.
D-Glycerate => 2-Phospho-D-glycerate. D-Glycerate + ATP <=> 2-Phospho-D-glycerate + ADP (R08572, EC 2.7.1.165). Catalysed by glycerate 2-kinase: ttuD (RCIX2676).
